# Histidine metabolism - Astyanax mexicanus (Mexican tetra)
KEGG pathway amex00340
Organism: Astyanax mexicanus (Mexican tetra) (Eukaryotes > Animals > Fishes > Characiformes)
Projected from a reference pathway through KEGG orthologs, so not all of it need apply to this organism.
Class: Metabolism > Amino acid metabolism

## Histidine degradation, histidine => N-formiminoglutamate => glutamate (module M00045, complete in this genome)
1) L-Histidine => Urocanate. L-Histidine <=> Urocanate + Ammonia (R01168, EC 4.3.1.3). Catalysed by histidine ammonia-lyase: hal (103041200), 103047391.
2) Urocanate => 4-Imidazolone-5-propanoate. 4-Imidazolone-5-propanoate <=> Urocanate + H2O (R02914, EC 4.2.1.49). Catalysed by urocanate hydratase: uroc1 (103023404).
3) 4-Imidazolone-5-propanoate => N-Formimino-L-glutamate. 4-Imidazolone-5-propanoate + H2O <=> N-Formimino-L-glutamate (R02288, EC 3.5.2.7). Catalysed by imidazolonepropionase: amdhd1 (103043752).
4) N-Formimino-L-glutamate => N-Formyl-L-glutamate. Reaction R02286. No gene is listed for this step.
5) N-Formyl-L-glutamate => L-Glutamate. Reaction R00525. No gene is listed for this step.
* Alternative to steps 4-5: N-Formimino-L-glutamate <=> L-Glutamate. 5-Formiminotetrahydrofolate + L-Glutamate <=> Tetrahydrofolate + N-Formimino-L-glutamate (R02287, EC 2.1.2.5). Catalysed by glutamate formiminotransferase / formiminotetrahydrofolate cyclodeaminase: ftcd (103024962).

## Further reactions
* Imidazole-4-acetaldehyde => Imidazole-4-acetate. Imidazole-4-acetaldehyde + NAD+ + H2O <=> Imidazole-4-acetate + NADH + H+ (R04065, EC 1.2.1.3). Catalysed by aldehyde dehydrogenase (NAD+): aldh3a2a (103026903), aldh3a1 (103027191), aldh16a1 (103029711), 103036383, aldh3a2b (103043579); aldehyde dehydrogenase family 9 member A1: aldh9a1b (103023076), aldh9a1a.1 (125806057); aldehyde dehydrogenase family 7 member A1: aldh7a1 (103034062).
* N-Formyl-L-aspartate => L-Aspartate. N-Formyl-L-aspartate + H2O <=> Formate + L-Aspartate (R00526, EC 3.5.1.15). Catalysed by aspartoacylase: aspa (103046324).
* Carnosine => L-Histidine. Carnosine + H2O <=> beta-Alanine + L-Histidine (R01166, EC 3.4.13.18). Catalysed by cytosolic nonspecific dipeptidase: cndp2 (103024590).
* L-Histidine => Histamine. L-Histidine <=> Histamine + CO2 (R01167, EC 4.1.1.22). Catalysed by histidine decarboxylase: hdc (103025570).
* Histamine => Imidazole-4-acetaldehyde. Histamine + Oxygen + H2O <=> Imidazole-4-acetaldehyde + Ammonia + Hydrogen peroxide (R02150, EC 1.4.3.22). Catalysed by diamine oxidase: aoc1 (103033242).
* Histamine => N-Methylhistamine. S-Adenosyl-L-methionine + Histamine <=> S-Adenosyl-L-homocysteine + N-Methylhistamine (R02155, EC 2.1.1.8). Catalysed by histamine N-methyltransferase: 103033680, hnmt (103033996).
* N-Methylhistamine => Methylimidazole acetaldehyde. N-Methylhistamine + H2O + Oxygen <=> Methylimidazole acetaldehyde + Ammonia + Hydrogen peroxide (R04674, EC 1.4.3.22, 1.4.3.4). Catalysed by monoamine oxidase: maoa (103033722), si:ch211-127i16.2 (103039919); diamine oxidase: aoc1.
* Methylimidazole acetaldehyde => Methylimidazoleacetic acid. Methylimidazole acetaldehyde + NAD+ + H2O <=> Methylimidazoleacetic acid + NADH + H+ (R04996, EC 1.2.1.5). Catalysed by aldehyde dehydrogenase (NAD(P)+): aldh3b1 (103038420).
* Carnosine => beta-Alanyl-N(pi)-methyl-L-histidine. S-Adenosyl-L-methionine + Carnosine <=> S-Adenosyl-L-homocysteine + beta-Alanyl-N(pi)-methyl-L-histidine (R02144, EC 2.1.1.22). Catalysed by carnosine N-methyltransferase: carnmt1 (103037894).

## Modules complete in this genome
* Histidine degradation, histidine => N-formiminoglutamate => glutamate (M00045)
